Pyruvate oxidation in Rheinheimera mangrovi LHK132

Genome GCF_003990335.1 (Gammaproteobacteria); 5 of 10 orthologous groups present.

- AcoB, Pyruvate/2-oxoglutarate/acetoin dehydrogenase complex, dehydrogenase (E1) component, beta subunit (COG0022; EC 1.2.4.1): EK374_RS10875 (WP_127023184.1, 325 aa)
- AceF, Pyruvate/2-oxoglutarate dehydrogenase complex, dihydrolipoamide acyltransferase (E2) component (COG0508; EC 2.3.1.12): EK374_RS09010 (WP_127022204.1, 392 aa), EK374_RS10870 (WP_127023181.1, 526 aa), EK374_RS17845 (WP_127025885.1, 544 aa)
- AcoA, TPP-dependent pyruvate or acetoin dehydrogenase subunit alpha (COG1071; EC 1.2.4.1): EK374_RS10880 (WP_127023187.1, 394 aa)
- AceE, Pyruvate dehydrogenase complex, dehydrogenase (E1) component (COG2609; EC 1.2.4.1): EK374_RS17850 (WP_127025886.1, 888 aa)
- PDC1, TPP-dependent 2-oxoacid decarboxylase, includes indolepyruvate decarboxylase (COG3961; EC 4.1.1.1): EK374_RS13240 (WP_127024420.1, 85 aa), EK374_RS13245 (WP_233280251.1, 126 aa)
Not found in this genome: PorA (COG0674), PorB (COG1013), PorG (COG1014), PorD (COG1144), PflD (COG1882)
